ABC transporters - Caldimicrobium thiodismutans
KEGG pathway cthi02010
Organism: Caldimicrobium thiodismutans (Prokaryotes > Bacteria > Thermodesulfobacteriota > Caldimicrobium)
The steps and any description are KEGG's general ones. This genome's genes are matched to them by orthology.
Class: Environmental Information Processing > Membrane transport

The ATP-binding cassette (ABC) transporters form one of the largest known protein families, and are widespread in bacteria, archaea, and eukaryotes. They couple ATP hydrolysis to active transport of a wide variety of substrates such as ions, sugars, lipids, sterols, peptides, proteins, and drugs. The structure of a prokaryotic ABC transporter usually consists of three components; typically two integral membrane proteins each having six transmembrane segments, two peripheral proteins that bind and hydrolyze ATP, and a periplasmic (or lipoprotein) substrate-binding protein. Many of the genes for the three components form operons as in fact observed in many bacterial and archaeal genomes. On the other hand, in a typical eukaryotic ABC transporter, the membrane spanning protein and the ATP-binding protein are fused, forming a multi-domain protein with the membrane-spanning domain (MSD) and the nucleotide-binding domain (NBD).

[Interactions and regulation (reference wiring, genes placed by orthology)]
- Orthophosphate is linked to the complex of THC_0935 [pstB]/THC_1041 [pstB] + THC_0934 [pstA]/THC_1042 [pstA] + THC_0933 [pstC]/THC_1043 [pstC] + THC_0932 [pstS]/THC_1044 [pstS] (relation type not given).
- Molybdate is linked to the complex of THC_1795 [modC] + THC_1796 [modB] + THC_1797 [modA] (relation type not given).
- Lipoprotein is linked to the complex of THC_0493 [lolD]/THC_0577 [lolD] + THC_0492 [lolC_E_F]/THC_0576 [lolC_E_F] (relation type not given).
- Lipopolysaccharide is linked to the complex of THC_0549 [lptB] + THC_0660 [lptG] + THC_0659 [lptF] (relation type not given).
- L-Valine/L-Leucine/L-Isoleucine is linked to the complex of THC_1465 [livF] + THC_1466 [livG] + THC_1467 [livM] + THC_1468 [livH] + THC_1469 [livK] (relation type not given).
- Phospholipid is linked to the complex of THC_0188 [mlaF] + THC_0187 [mlaE] + THC_0189 [mlaD] (relation type not given).
- Zinc cation is linked to the complex of THC_0561 [znuC] + THC_0560 [znuB] + THC_1577 [znuA] (relation type not given).
- Cobalt ion is linked to the complex of THC_0679 [cbiQ] + THC_0751 [cbiM]/THC_0677 [cbiM] + THC_0748 [cbiO]/THC_0680 [cbiO] + THC_0750 [cbiN] (relation type not given).
- Nickel is linked to the complex of THC_0679 [cbiQ] + THC_0751 [cbiM]/THC_0677 [cbiM] + THC_0748 [cbiO]/THC_0680 [cbiO] + THC_0886 [cbiK]/THC_0676 [cbiK] (relation type not given).
- Biotin is linked to THC_0060 [bioY] (relation type not given).
- Biotin is linked to THC_0060 [bioY] (relation type not given).

[Genes]
- THC_1797: ABC transporter substrate-binding protein [K02020]
- THC_1796: ABC transporter permease [K02018]
- THC_1795: ABC transporter [K02017; EC 7.3.2.5]
- THC_0189: mammalian cell entry protein [K02067]
- THC_0187: ABC transporter permease [K02066]
- THC_0188: ABC transporter [K02065]
- THC_0932: protein sphX [K02040]
- THC_1044: phosphate-binding protein [K02040]
- THC_0933: phosphate ABC transporter permease [K02037]
- THC_1043: phosphate ABC transporter permease PstC [K02037]
- THC_0934: phosphate ABC transporter permease [K02038]
- THC_1042: phosphate transporter permease subunit PtsA [K02038]
- THC_0935: phosphate ABC transporter ATP-binding protein [K02036; EC 7.3.2.1]
- THC_1041: phosphate ABC transporter ATP-binding protein [K02036; EC 7.3.2.1]
- THC_1469: ABC transporter substrate-binding protein [K01999]
- THC_1468: ABC transporter permease [K01997]
- THC_1467: branched-chain amino acid ABC transporter permease [K01998]
- THC_1466: branched-chain amino acid ABC transporter ATP-binding protein [K01995]
- THC_1465: amino acid ABC transporter ATPase [K01996]
- THC_1577: hypothetical protein [K09815]
- THC_0560: hypothetical protein [K09816]
- THC_0561: ABC transporter [K09817; EC 7.2.2.20]
- THC_0750: hypothetical protein [K02009]
- THC_0751: cobalt transport protein CbiM [K02007]
- THC_0677: cobalamin biosynthesis protein CbiM [K02007]
- THC_0679: cobalt ABC transporter permease [K02008]
- THC_0748: cobalt ABC transporter ATPase [K02006]
- THC_0680: cobalt ABC transporter ATPase [K02006]
- THC_0886: hypothetical protein [K10094]
- THC_0676: membrane protein [K10094]
- THC_0678: hypothetical protein [K16915]
- THC_0060: biotin biosynthesis protein BioY [K03523]
- THC_0492: ABC transporter [K09808]
- THC_0576: hypothetical protein [K09808]
- THC_0493: ABC transporter ATP-binding protein [K09810; EC 7.6.2.-]
- THC_0577: ABC transporter ATP-binding protein [K09810; EC 7.6.2.-]
- THC_0659: hypothetical protein [K07091]
- THC_0660: hypothetical protein [K11720]
- THC_0549: ABC transporter [K06861; EC 7.5.2.5]
- THC_0527: hypothetical protein [K09812]
- THC_0017: hypothetical protein [K11085; EC 7.5.2.6]
